apigeninidin 5-O-glucoside biosynthesis

Organism: Zea mays Ms71
Source: MaizeGDB_E2P2_Ms71 E2P2 pathway table (computationally predicted pathway/genome database)

Identifier: PWY-7253
Pathway class: Anthocyanin Biosynthesis
Linked pathways: (2S)-naringenin -> luteolin biosynthesis
Expected taxonomic range: Viridiplantae
Expected taxonomic range: Viridiplantae
References: PMID 11402179, 15944692, 16832053, 12667486, 20458497

Summary (from the reference record of this pathway):
Anthocyanins can be divided in two groups, the common 3-hydroxyanthocyanins which bear a hydroxyl group at the 3-position of the C-ring and the rare 3-deoxyanthocyanidins which are lacking this hydroxyl group. 3-Deoxyanthocyanidins are found mostly in mosses and ferns and have been reported in higher plants especially in the New World angiosperm families Gesneriaceae and Bignoniaceae and some members of the Poaceae such as maize, sorghum and sugarcane. In the highly developed Gesneriaceae species the 3-deoxyanthocyanidins are mostly involved in providing orange-red to scarlet flower colors which have been discussed as attractants for bird pollinators. In addition, they are known to be induced as phytoalexins in response to pathogenic attacks in apple and sorghum [PMID 12667486]. The occurrence of the 3-deoxyanthocyanidins apigeninidin (this pathway) and luteolinidin has been reported from petals of Sinningia cardinalis and silk tissue of maize. Both 3-deoxyanthocyanidins are precursors to the corresponding 5-O-glucosides, i.e. apigeninidin 5-O-glucoside (this pathway) and luteolinidin 5-O-glucoside (see luteolinidin 5-O-glucoside biosynthesis) and the polymerized phlobaphenes in maize [PMID 11402179]. The first committed step of the pathway is the reduction of the respective flavanones forming flavan 4-ols. The structures of the flavan 4-ols have been questioned and a retrodihydrochalcone structure (2,4,4',6-tetrahydroxydihydrochalcone) proposed instead. However, further research is needed to address this question in more detail. Naringenin is the flavanone that starts the apigeninidin 5-O-glucoside biosynthesis. The flavanone 4-reductase catalyzing this reaction has been purified and characterized from Sinningia and maize. It could be demonstrated that the enzyme had a dual activity as it also accepted dihydroflavonols, hence acted as dihydroflavonol 4-reductase (DFR)/flavanone 4-reductase (FNR). The formation of 3-deoxyanthocyanins is influenced by the activity of the flavonoid 3-hydroxylase (F3H), an enzyme involved in the formation of 3-hydroxyanthocyanins, which also competes for the available flavanones. Is the F3H inhibited, e.g in prohexadione-calcium treated Malus [PMID 12667486] or naturally absent or suppressed in certain genotypes the flavanone 4-reductase directs the substrate flow towards the 3-deoxyanthocyanin biosynthesis as no flavan-3,4-diols are available for the dihydroflavonol 4-reductase to act on. The specific anthocyanidin synthase activity which converts the flavanones (here apiforol) to the 3-deoxyanthocyanidins, i.e. apigeninidin has been shown to be expressed in petals of Sinningia but has not yet been purified and characterized. The final step in the pathway is the formation of the 5-O-glucosides which is catalyzed by the 3-deoxyanthocyanin 5-Oglucosyltransferase. This enzyme has been identified and biochemically characterized in petals of Sinningia cardinalis and shown to be very specific for the 3-deoxyanthocyanidins luteolinidin and apigeninidin (this pathway) because it did not accept any other flavonoid substrates (flavonols, flavones, flavanones, 3-hydroxyanthocyanidins) [PMID 20458497]. It has been classified as an UGT88 enzyme, a phylogenetic clade which involves anthocyanidin 5,3-O-glycosyltransferase (see rose anthocyanin biosynthesis I (via cyanidin 5-O-β-D-glucoside)) [PMID 15944692] and chalcone 4'-O-glucosyltransferase (see aurone biosynthesis) [PMID 16832053].

Reactions in order:
1. (2S)-naringenin + NADPH + H+ => apiforol + NADP+ (EC 1.1.1.234; RXN-14425)
   enzyme: flavanone 4-reductase, encoded by Zm00035ab008740, Zm00035ab120890, Zm00035ab149850, Zm00035ab251010, Zm00035ab448440, Zm00035ab448450, Zm00035ab448460
2. apiforol + 2-oxoglutarate + dioxygen => apigeninidin + succinate + CO2 + 2 H2O (EC 1.14.20.-; RXN-14426)
   no enzyme is linked to this step in the database
3. UDP-α-D-glucose + apigeninidin => apigeninidin 5-O-glucoside + UDP + H+ (EC 2.4.1.-; RXN-14427)
   no enzyme is linked to this step in the database

Genes (7): Zm00035ab008740, Zm00035ab120890, Zm00035ab149850, Zm00035ab251010, Zm00035ab448440, Zm00035ab448450, Zm00035ab448460
